# DNA damage response > nucleotide excision repair (NER) > multi-functional TFIIh complex > core module > subunit XPD

Organism: Elaeis guineensis
Source: MapMan bin assignment (PLAZA 5.0)

Genes assigned to this bin (1):
- p5.00_sc00173_p0034

Identifier: 14.6.3.2.1
Parent bin: DNA damage response > nucleotide excision repair (NER) > multi-functional TFIIh complex > core module
